Organism: Paraprevotella xylaniphila YIT 11841. Proteins placed by automatic annotation (unreviewed entries).

Sub-pathway: formate from pyruvate
Step 1 of 1: formate C-acetyltransferase (EC 2.3.1.54). Genes: HMPREF9442_00589 (F3QQZ5)
  formate + acetyl-CoA = pyruvate + CoA [RHEA:11844]

Pathway: pyruvate fermentation (fermentation) in Paraprevotella xylaniphila YIT 11841.
